A KEGG organism pathway
Organism: Nocardioides baekrokdamisoli (Prokaryotes > Bacteria > Actinomycetota > Nocardioides)
Projected from a reference pathway through KEGG orthologs, so not all of it need apply to this organism.
Only part of this genome's gene assignments is listed here.

## Reactions
Thiamin monophosphate => Thiamin diphosphate. ATP + Thiamin monophosphate <=> ADP + Thiamin diphosphate (R00617, EC 2.7.4.16). Catalysed by thiamine-monophosphate kinase: thiL (Back2_24720).
Thiamin monophosphate => Thiamine. Thiamin monophosphate + H2O <=> Thiamine + Orthophosphate (R02135, EC 3.1.3.100). Catalysed by ribosome biogenesis GTPase / thiamine phosphate phosphatase: rsgA (Back2_06950).
Thiamin diphosphate => Thiamin monophosphate. Thiamin diphosphate + H2O <=> Thiamin monophosphate + Orthophosphate (R00615, EC 3.6.1.-). Catalysed by ribosome biogenesis GTPase / thiamine phosphate phosphatase: rsgA.
Thiamin diphosphate => Thiamin triphosphate. Thiamin diphosphate + ADP <=> Thiamin triphosphate + AMP (R11319, EC 2.7.4.3). Catalysed by adenylate kinase: adk (Back2_22060).
D-Glyceraldehyde 3-phosphate + Pyruvate => 1-Deoxy-D-xylulose 5-phosphate. Pyruvate + D-Glyceraldehyde 3-phosphate <=> 1-Deoxy-D-xylulose 5-phosphate + CO2 (R05636, EC 2.2.1.7). Catalysed by 1-deoxy-D-xylulose-5-phosphate synthase: dxs2 (Back2_02670).
[Enzyme]-cysteine + L-Cysteine => [Enzyme]-S-sulfanylcysteine. [Enzyme]-cysteine + L-Cysteine <=> [Enzyme]-S-sulfanylcysteine + L-Alanine (R07460, EC 2.8.1.7). Catalysed by cysteine desulfurase: iscS (Back2_23840), Back2_25610.

Name of this pathway: Thiamine metabolism - Nocardioides baekrokdamisoli
KEGG pathway nbe00730
Class: Metabolism > Metabolism of cofactors and vitamins
